Organism: Triticum turgidum
Source: MapMan bin assignment (PLAZA 5.0)

Genes assigned to this bin (2):
- TRITD5Bv1G210030
- TRITD5Av1G213870

MapMan bin: Chromatin organisation > nucleosome remodeling > SWI/SNF chromatin remodeling complexes > core modules > component ARP7
Identifier: 12.4.1.1.4
Parent bin: Chromatin organisation > nucleosome remodeling > SWI/SNF chromatin remodeling complexes > core modules
